L-homocysteine biosynthesis in Cryptosporangium phraense

Class: Amino-acid biosynthesis. Proteins placed by automatic annotation (unreviewed entries).

Sub-pathway: L-homocysteine from S-adenosyl-L-homocysteine
Step 1 of 1: adenosylhomocysteinase (EC 3.13.2.1). Genes: ahcY (FL583_03510, A0A545AYP4), FL583_03525 (A0A545B1G7)
  S-adenosyl-L-homocysteine + H2O = L-homocysteine + adenosine [RHEA:21708]
